# Aminoacyl-tRNA biosynthesis - Brenneria rubrifaciens
KEGG pathway brb00970
Organism: Brenneria rubrifaciens (Prokaryotes > Bacteria > Enterobacteria > Brenneria)
The steps and any description are KEGG's general ones. This genome's genes are matched to them by orthology.
Class: Genetic Information Processing > Translation

## Reactions
  L-Tyrosine => L-Tyrosyl-tRNA(Tyr). ATP + L-Tyrosine + tRNA(Tyr) <=> AMP + Diphosphate + L-Tyrosyl-tRNA(Tyr) (R02918, EC 6.1.1.1). Catalysed by tyrosyl-tRNA synthetase: EH207_01930, EH207_07950.
  L-Alanine => L-Alanyl-tRNA. ATP + L-Alanine + tRNA(Ala) <=> AMP + Diphosphate + L-Alanyl-tRNA (R03038, EC 6.1.1.7). Catalysed by alanyl-tRNA synthetase: EH207_03925, EH207_10955.
  L-Arginine => L-Arginyl-tRNA(Arg). ATP + L-Arginine + tRNA(Arg) <=> AMP + Diphosphate + L-Arginyl-tRNA(Arg) (R03646, EC 6.1.1.19). Catalysed by arginyl-tRNA synthetase: EH207_09820.
  L-Asparagine => L-Asparaginyl-tRNA(Asn). ATP + L-Asparagine + tRNA(Asn) <=> AMP + Diphosphate + L-Asparaginyl-tRNA(Asn) (R03648, EC 6.1.1.22). Catalysed by asparaginyl-tRNA synthetase: EH207_09925.
  L-Asparaginyl-tRNA(Asn) => L-Aspartyl-tRNA(Asn). L-Asparaginyl-tRNA(Asn) + L-Glutamate + Orthophosphate + ADP <=> L-Aspartyl-tRNA(Asn) + L-Glutamine + ATP + H2O (R04212, EC 6.3.5.6). Catalysed by aspartyl-tRNA(Asn)/glutamyl-tRNA(Gln) amidotransferase subunit A: EH207_04975.
  L-Cysteine => L-Cysteinyl-tRNA(Cys). ATP + L-Cysteine + tRNA(Cys) <=> AMP + Diphosphate + L-Cysteinyl-tRNA(Cys) (R03650, EC 6.1.1.16). Catalysed by cysteinyl-tRNA synthetase: cysS (EH207_12325).
  L-Glutamine => Glutaminyl-tRNA. ATP + L-Glutamine + tRNA(Gln) <=> AMP + Diphosphate + Glutaminyl-tRNA (R03652, EC 6.1.1.18). Catalysed by glutaminyl-tRNA synthetase: glnS (EH207_05445).
  Glutaminyl-tRNA => L-Glutamyl-tRNA(Gln). Glutaminyl-tRNA + L-Glutamate + Orthophosphate + ADP <=> L-Glutamyl-tRNA(Gln) + L-Glutamine + ATP + H2O (R03905, EC 6.3.5.7). Catalysed by aspartyl-tRNA(Asn)/glutamyl-tRNA(Gln) amidotransferase subunit A: EH207_04975.
  Glycine => Glycyl-tRNA(Gly). ATP + Glycine + tRNA(Gly) <=> AMP + Diphosphate + Glycyl-tRNA(Gly) (R03654, EC 6.1.1.14). Catalysed by glycyl-tRNA synthetase alpha chain: glyQ (EH207_15660); glycyl-tRNA synthetase beta chain: EH207_15655.
  L-Histidine => L-Histidyl-tRNA(His). ATP + L-Histidine + tRNA(His) <=> AMP + Diphosphate + L-Histidyl-tRNA(His) (R03655, EC 6.1.1.21). Catalysed by histidyl-tRNA synthetase: EH207_12820.
  L-Isoleucine => L-Isoleucyl-tRNA(Ile). ATP + L-Isoleucine + tRNA(Ile) <=> AMP + Diphosphate + L-Isoleucyl-tRNA(Ile) (R03656, EC 6.1.1.5). Catalysed by isoleucyl-tRNA synthetase: EH207_14490.
  L-Leucine => L-Leucyl-tRNA. ATP + L-Leucine + tRNA(Leu) <=> AMP + Diphosphate + L-Leucyl-tRNA (R03657, EC 6.1.1.4). Catalysed by leucyl-tRNA synthetase: leuS (EH207_05325).
  L-Lysine => L-Lysyl-tRNA. ATP + L-Lysine + tRNA(Lys) <=> AMP + Diphosphate + L-Lysyl-tRNA (R03658, EC 6.1.1.6). Catalysed by lysyl-tRNA synthetase, class I: EH207_01725; lysyl-tRNA synthetase, class II: lysS (EH207_02685).
  L-Methionine => L-Methionyl-tRNA. ATP + L-Methionine + tRNA(Met) <=> AMP + Diphosphate + L-Methionyl-tRNA (R03659, EC 6.1.1.10). Catalysed by methionyl-tRNA synthetase: EH207_05785.
  L-Methionyl-tRNA + 10-Formyltetrahydrofolate <=> Tetrahydrofolate + N-Formylmethionyl-tRNA (R03940, EC 2.1.2.9). Catalysed by methionyl-tRNA formyltransferase: EH207_00815.
  L-Phenylalanine => L-Phenylalanyl-tRNA(Phe). ATP + L-Phenylalanine + tRNA(Phe) <=> AMP + Diphosphate + L-Phenylalanyl-tRNA(Phe) (R03660, EC 6.1.1.20). Catalysed by phenylalanyl-tRNA synthetase alpha chain: EH207_06080, EH207_09455; phenylalanyl-tRNA synthetase beta chain: EH207_09450.
  L-Proline => L-Prolyl-tRNA(Pro). ATP + L-Proline + tRNA(Pro) <=> AMP + Diphosphate + L-Prolyl-tRNA(Pro) (R03661, EC 6.1.1.15). Catalysed by prolyl-tRNA synthetase: proS (EH207_13460).
  L-Serine => L-Seryl-tRNA(Ser). ATP + L-Serine + tRNA(Ser) <=> AMP + Diphosphate + L-Seryl-tRNA(Ser) (R03662, EC 6.1.1.11). Catalysed by seryl-tRNA synthetase: EH207_10230.
  L-Threonine => L-Threonyl-tRNA(Thr). ATP + L-Threonine + tRNA(Thr) <=> AMP + Diphosphate + L-Threonyl-tRNA(Thr) (R03663, EC 6.1.1.3). Catalysed by threonyl-tRNA synthetase: thrS (EH207_09480).
  L-Tryptophan => L-Tryptophanyl-tRNA(Trp). ATP + L-Tryptophan + tRNA(Trp) <=> AMP + Diphosphate + L-Tryptophanyl-tRNA(Trp) (R03664, EC 6.1.1.2). Catalysed by tryptophanyl-tRNA synthetase: trpS (EH207_00485).
  L-Valine => L-Valyl-tRNA(Val). ATP + L-Valine + tRNA(Val) <=> AMP + Diphosphate + L-Valyl-tRNA(Val) (R03665, EC 6.1.1.9). Catalysed by valyl-tRNA synthetase: EH207_01505.
  L-Aspartate => L-Aspartyl-tRNA(Asp). tRNA(Asp) + L-Aspartate + ATP <=> L-Aspartyl-tRNA(Asp) + Diphosphate + AMP (R05577, EC 6.1.1.12). Catalysed by aspartyl-tRNA synthetase: aspS (EH207_09765).
  L-Glutamate => L-Glutamyl-tRNA(Glu). tRNA(Glu) + L-Glutamate + ATP <=> L-Glutamyl-tRNA(Glu) + Diphosphate + AMP (R05578, EC 6.1.1.17). Catalysed by glutamyl-tRNA synthetase: EH207_13120.
  L-Serine => L-Seryl-tRNA(Sec). ATP + L-Serine + tRNA(Sec) <=> AMP + Diphosphate + L-Seryl-tRNA(Sec) (R08218, EC 6.1.1.11). Catalysed by seryl-tRNA synthetase: EH207_10230.

## Other genes on the map
  EH207_04085: tRNA-Ala [K14218]
  EH207_13110: tRNA-Ala [K14218]
  EH207_13115: tRNA-Ala [K14218]
  EH207_13415: tRNA-Ala [K14218]
  EH207_17670: tRNA-Ala [K14218]
  EH207_03945: tRNA-Arg [K14219]
  EH207_03950: tRNA-Arg [K14219]
  EH207_03955: tRNA-Arg [K14219]
  EH207_12070: tRNA-Arg [K14219]
  EH207_12260: tRNA-Arg [K14219]
  EH207_16115: tRNA-Arg [K14219]
  EH207_06370: tRNA-Asn [K14220]
  EH207_10930: tRNA-Asn [K14220]
  EH207_11505: tRNA-Asn [K14220]
  EH207_13400: tRNA-Asp [K14221]
  EH207_16305: tRNA-Asp [K14221]
  EH207_16365: tRNA-Asp [K14221]
  EH207_06435: tRNA-Cys [K14222]
  EH207_05385: tRNA-Gln [K14223]
  EH207_05395: tRNA-Gln [K14223]
  EH207_05400: tRNA-Gln [K14223]
  EH207_00865: tRNA-Glu [K14224]
  EH207_15120: tRNA-Glu [K14224]
  EH207_16380: tRNA-Glu [K14224]
  EH207_16595: tRNA-Glu [K14224]
  EH207_02690: tRNA-Gly [K14225]
  EH207_06430: tRNA-Gly [K14225]
  EH207_14870: tRNA-Gly [K14225]
  EH207_14995: tRNA-Gly [K14225]
  EH207_15000: tRNA-Gly [K14225]
  EH207_16535: tRNA-Gly [K14225]
  EH207_16110: tRNA-His [K14226]
  EH207_04080: tRNA-Ile [K14227]
  EH207_13420: tRNA-Ile [K14227]
  EH207_17675: tRNA-Ile [K14227]
  EH207_01535: tRNA-Leu [K14228]
  EH207_02405: tRNA-Leu [K14228]
  EH207_02555: tRNA-Leu [K14228]
  EH207_02560: tRNA-Leu [K14228]
  EH207_02565: tRNA-Leu [K14228]
  EH207_05405: tRNA-Leu [K14228]
  EH207_06440: tRNA-Leu [K14228]
  EH207_16105: tRNA-Leu [K14228]
  EH207_05655: tRNA-Lys [K14229]
  EH207_05660: tRNA-Lys [K14229]
  EH207_06400: tRNA-Lys [K14229]
  EH207_13140: tRNA-Lys [K14229]
  EH207_02285: tRNA-Met [K14230]
  EH207_02410: tRNA-Met [K14230]
  EH207_03635: tRNA-Met [K14230]
  EH207_03640: tRNA-Met [K14230]
  EH207_05390: tRNA-Met [K14230]
  EH207_05410: tRNA-Met [K14230]
  EH207_02065: tRNA-Phe [K14231]
  EH207_03495: tRNA-Phe [K14231]
  EH207_10610: tRNA-Pro [K14232]
  EH207_16100: tRNA-Pro [K14232]
  EH207_17525: tRNA-Pro [K14232]
  EH207_03940: tRNA-Ser [K14233]
  EH207_06955: tRNA-Ser [K14233]
  EH207_07065: tRNA-Ser [K14233]
  EH207_09860: tRNA-Ser [K14233]
  EH207_10920: tRNA-Ser [K14233]
  EH207_04100: tRNA-Thr [K14234]
  EH207_04325: tRNA-Thr [K14234]
  EH207_16530: tRNA-Thr [K14234]
  EH207_16545: tRNA-Thr [K14234]
  EH207_16300: tRNA-Trp [K14235]
  EH207_16540: tRNA-Tyr [K14236]
  EH207_07580: tRNA-Val [K14237]
  EH207_13125: tRNA-Val [K14237]
  EH207_13130: tRNA-Val [K14237]
  EH207_13135: tRNA-Val [K14237]
